One subsystem of 627089.4 (emmamglass/ProbioticsAndWomensHealth), a genome-scale metabolic model of Mycobacterium simulans: 14 reactions and 12 genes.
The model file names no subsystems; reactions are grouped by the subsystem or pathway that their identifiers have in BiGG, VMH, KEGG or MetaCyc, so a group may be only a fragment of its pathway.
Identifiers like sma:SAVERM_942 are KEGG genes, often of other species, which seem to stand in for this genome's matching genes.

reaction | equation | compartment | EC | gene rule | PMID
R06458 | 5 L-methylmalonyl-CoA + 5 NADPH + 11 H+ + Malonyl-CoA → 10-Deoxymethynolide + 2 H2O + 5 NADP + 6 CoA + 6 CO2 | cytosol | - | ag:AAC69330 or ag:AAC69331 or ag:AAC69329 | -
R06459 | 5 NADPH + 12 H+ + Malonyl-CoA + 6 L-methylmalonyl-CoA → Narbonolide + 2 H2O + 5 NADP + 7 CoA + 7 CO2 | cytosol | - | ag:AAC69330 or ag:AAC69331 or ag:AAC69329 | -
R06483 | Isobutyryl-CoA + 9 NADPH + 21 H+ + 7 Malonyl-CoA + 5 L-methylmalonyl-CoA ⇌ 6,8a-Seco-6,8a-deoxy-5-oxoavermectin ''1b'' aglycone + 6 H2O + 9 NADP + 13 CoA + 12 CO2 | cytosol | - | sma:SAVERM_942 or sma:SAVERM_939 or sma:SAVERM_943 | -
R06482 | 9 NADPH + 21 H+ + 7 Malonyl-CoA + Isobutyryl-CoA + 5 L-methylmalonyl-CoA ⇌ 6,8a-Seco-6,8a-deoxy-5-oxoavermectin ''2b'' aglycone + 5 H2O + 9 NADP + 13 CoA + 12 CO2 | cytosol | - | sma:SAVERM_942 or sma:SAVERM_939 or sma:SAVERM_943 | -
R06480 | 2-Methylbutyryl-CoA + 9 NADPH + 21 H+ + 7 Malonyl-CoA + 5 L-methylmalonyl-CoA ⇌ 6,8a-Seco-6,8a-deoxy-5-oxoavermectin ''2a'' aglycone + 5 H2O + 9 NADP + 13 CoA + 12 CO2 | cytosol | - | sma:SAVERM_942 or sma:SAVERM_939 or sma:SAVERM_943 | -
R06481 | 9 NADPH + 21 H+ + 7 Malonyl-CoA + 2-Methylbutyryl-CoA + 5 L-methylmalonyl-CoA ⇌ 6,8a-Seco-6,8a-deoxy-5-oxoavermectin ''1a'' aglycone + 6 H2O + 9 NADP + 13 CoA + 12 CO2 | cytosol | - | sma:SAVERM_942 or sma:SAVERM_939 or sma:SAVERM_943 | -
R06453 | 6 NADPH + 13 H+ + Malonyl-CoA + 6 L-methylmalonyl-CoA → 8,8a-Deoxyoleandolide + H2O + 6 NADP + 7 CoA + 7 CO2 | cytosol | - | ag:AAF82408 | -
8,8a-deoxyoleandolide monooxygenase | NADPH + O2 + 8,8a-Deoxyoleandolide ⇌ Oleandolide + H2O + NADP + H+ | cytosol | 1.14.13.- | ag:AAA92553 | -
R06449 | 5-O-beta-D-Mycaminosyltylactone + 3 NADPH + 3 O2 + 3 H+ → 4 H2O + 3 NADP + 5-O-beta-D-Mycaminosyltylonolide | cytosol | - | ag:AAA21341 | -
rxn04312 | dTDP-6-deoxy-D-allose + 5-O-beta-D-Mycaminosyltylonolide ⇌ Demethyllactenocin + dTDP | cytosol | 2.4.1.317 | ag:CAA06512 | -
Propanoyl-Coa:(2S)-Methylmalonyl-Coa Malonyltransferase (Cyclizing) | 6 Methylmalonyl-CoA + 6 NADPH + 12 H+ + Propionyl-CoA → 6-Deoxyerythronolide B + H2O + 6 NADP + 7 CoA + 6 CO2 | cytosol | 2.3.1.94 | sen:SACE_0723 | -
rxn04323 | YC-17 + NADPH + O2 + H+ → Neomethymycin + H2O + NADP | cytosol | 1.14.13.185 | ag:AAC68886 | -
rxn04324 | NADPH + O2 + H+ + YC-17 → Methymycin + H2O + NADP | cytosol | - | ag:AAC68886 | -
rxn04325 | Narbomycin + NADPH + O2 + H+ → Pikromycin + H2O + NADP | cytosol | - | ag:AAC68886 | -

Genes: ag:AAC69330, ag:AAC69331, ag:AAC69329, ag:CAA06512, sma:SAVERM_942, sma:SAVERM_939, sma:SAVERM_943, ag:AAF82408, ag:AAA92553, ag:AAA21341, sen:SACE_0723, ag:AAC68886

Subsystem: Biosynthesis of 12-, 14- and 16-membered macrolides